AGORA2 Gordonia terrae NBRC 100016: Fatty acid synthesis (part 3 of 3)
Organism: Gordonia terrae NBRC 100016
154 reactions and 139 genes.
Reactions are grouped by the subsystem they have in other AGORA2 strains.

118. 8-methyl-trans-non-2-enoyl-ACPNAD+ oxidoreductase (A-specific), EC 1.3.1.9
   8-methyl-trans-non-2-enoyl-ACP + H+ + NADH -> 8-methyl-nonanoyl-ACP + NAD+  (cytoplasm)
   Genes: g.241256.CDS.760
   MetaNetX MNXR27721

119. 3-hydroxyacyl-CoA dehydratase (3-hydroxyisobutyryl-CoA), EC 4.2.1.17
   2-Methylprop-2-enoyl-CoA + H2O -> (S)-3-Hydroxyisobutyryl-CoA  (cytoplasm)
   Genes: g.241256.CDS.1653 or g.241256.CDS.1959 or g.241256.CDS.1886 or g.241256.CDS.813 or g.241256.CDS.4849 or g.241256.CDS.4827 or g.241256.CDS.3021 or g.241256.CDS.2135 or g.241256.CDS.12 or g.241256.CDS.2401 or g.241256.CDS.3748 or g.241256.CDS.1141 or g.241256.CDS.1868 or g.241256.CDS.2290 or g.241256.CDS.4394 or g.241256.CDS.2739 or g.241256.CDS.1693 or g.241256.CDS.2523 or g.241256.CDS.2876 or g.241256.CDS.1613 or g.241256.CDS.5038 or g.241256.CDS.2099 or g.241256.CDS.2160 or g.241256.CDS.2093 or g.241256.CDS.1737 or g.241256.CDS.3435 or g.241256.CDS.317 or g.241256.CDS.4930 or g.241256.CDS.1642 or g.241256.CDS.28 or g.241256.CDS.4309 or g.241256.CDS.1329 or g.241256.CDS.1170
   MetaNetX MNXR32870

120. 3-hydroxyacyl-CoA ((R)-3-hydroxybutanoyl-CoA), EC 4.2.1.55
   (R)-3-hydroxybutanoyl-CoA(4-) <-> crotonoyl-CoA(4-) + H2O  (cytoplasm)
   Genes: g.241256.CDS.2721
   MetaNetX MNXR154

121. 3-hydroxyacyl-CoA dehydratase (3-hydroxybutanoyl-CoA), EC 4.2.1.17
   (S)-3-hydroxybutanoyl-CoA(4-) <-> crotonoyl-CoA(4-) + H2O  (cytoplasm)
   Genes: g.241256.CDS.1886 or g.241256.CDS.813 or g.241256.CDS.4849 or g.241256.CDS.3021 or g.241256.CDS.4827 or g.241256.CDS.2135 or g.241256.CDS.12 or g.241256.CDS.2401 or g.241256.CDS.3748 or g.241256.CDS.1141 or g.241256.CDS.1868 or g.241256.CDS.2290 or g.241256.CDS.4394 or g.241256.CDS.2523 or g.241256.CDS.1693 or g.241256.CDS.2876 or g.241256.CDS.2739 or g.241256.CDS.1613 or g.241256.CDS.2099 or g.241256.CDS.5038 or g.241256.CDS.2160 or g.241256.CDS.2093 or g.241256.CDS.1737 or g.241256.CDS.3435 or g.241256.CDS.317 or g.241256.CDS.4930 or g.241256.CDS.1642 or g.241256.CDS.28 or g.241256.CDS.4309 or g.241256.CDS.1170 or g.241256.CDS.1329
   MetaNetX MNXR1863

122. 2-Methylprop-2-enoyl-CoA (2-Methylbut-2-enoyl-CoA), EC 4.2.1.17
   2-methylcrotonoyl-CoA(4-) + H2O <-> (2S,3S)-3-hydroxy-2-methylbutanoyl-CoA(4-)  (cytoplasm)
   Genes: g.241256.CDS.28 or g.241256.CDS.1170 or g.241256.CDS.1329 or g.241256.CDS.4309 or g.241256.CDS.317 or g.241256.CDS.3435 or g.241256.CDS.1642 or g.241256.CDS.4930 or g.241256.CDS.1737 or g.241256.CDS.2160 or g.241256.CDS.2093 or g.241256.CDS.1693 or g.241256.CDS.2523 or g.241256.CDS.2876 or g.241256.CDS.2739 or g.241256.CDS.2099 or g.241256.CDS.5038 or g.241256.CDS.1613 or g.241256.CDS.1868 or g.241256.CDS.4394 or g.241256.CDS.2290 or g.241256.CDS.2135 or g.241256.CDS.12 or g.241256.CDS.2401 or g.241256.CDS.1141 or g.241256.CDS.3748 or g.241256.CDS.1886 or g.241256.CDS.4827 or g.241256.CDS.3021 or g.241256.CDS.4849 or g.241256.CDS.813 or g.241256.CDS.4375 or g.241256.CDS.4122
   MetaNetX MNXR1873

123. 3-hydroxyacyl-CoA dehydrogenase (2-Methylacetoacetyl-CoA), EC 1.1.1.35
   (2S,3S)-3-hydroxy-2-methylbutanoyl-CoA(4-) + NAD+ <-> 2-methylacetoacetyl-CoA(4-) + H+ + NADH  (cytoplasm)
   Genes: ((g.241256.CDS.379 or g.241256.CDS.2033 or g.241256.CDS.4302 or g.241256.CDS.4122 or g.241256.CDS.4761 or g.241256.CDS.2465 or g.241256.CDS.4375 or g.241256.CDS.2824 or g.241256.CDS.4435 or g.241256.CDS.2559) and (g.241256.CDS.4122 or g.241256.CDS.4375)) or g.241256.CDS.4761 or g.241256.CDS.4122 or g.241256.CDS.379 or g.241256.CDS.2033 or g.241256.CDS.4302 or g.241256.CDS.4375 or g.241256.CDS.2824 or g.241256.CDS.4435 or g.241256.CDS.2559 or g.241256.CDS.2465
   MetaNetX MNXR2909

124. fatty-acid--CoA ligase (tetradecanoate)
   ATP + CoA + tetradecanoate (n-C14:0) <-> AMP + Diphosphate + Tetradecanoyl-CoA (n-C14:0CoA)  (cytoplasm)
   Genes: g.241256.CDS.2149 or g.241256.CDS.2561 or g.241256.CDS.1220 or g.241256.CDS.1527 or g.241256.CDS.1795 or g.241256.CDS.3254 or g.241256.CDS.933 or g.241256.CDS.4465 or g.241256.CDS.2023 or g.241256.CDS.3155 or g.241256.CDS.1939 or g.241256.CDS.1942 or g.241256.CDS.3610 or g.241256.CDS.1410 or g.241256.CDS.3283 or g.241256.CDS.4418 or g.241256.CDS.1373 or g.241256.CDS.2088 or g.241256.CDS.1307 or g.241256.CDS.1721 or g.241256.CDS.4125 or g.241256.CDS.3937 or g.241256.CDS.2191 or g.241256.CDS.371 or g.241256.CDS.5121 or g.241256.CDS.694 or g.241256.CDS.208
   MetaNetX MNXR99145

125. C160 Fatty Acid Activation, EC 6.2.1.3
   ATP + CoA + Hexadecanoate (n-C16:0) -> AMP + Palmitoyl-CoA (n-C16:0CoA) + Diphosphate  (cytoplasm)
   Genes: g.241256.CDS.694 or g.241256.CDS.208 or g.241256.CDS.371 or g.241256.CDS.5121 or g.241256.CDS.2191 or g.241256.CDS.4125 or g.241256.CDS.3937 or g.241256.CDS.1721 or g.241256.CDS.1307 or g.241256.CDS.4418 or g.241256.CDS.1373 or g.241256.CDS.2088 or g.241256.CDS.3283 or g.241256.CDS.1410 or g.241256.CDS.1942 or g.241256.CDS.1939 or g.241256.CDS.3610 or g.241256.CDS.2023 or g.241256.CDS.3155 or g.241256.CDS.933 or g.241256.CDS.4465 or g.241256.CDS.1795 or g.241256.CDS.3254 or g.241256.CDS.2561 or g.241256.CDS.2149 or g.241256.CDS.1527 or g.241256.CDS.1220 or g.241256.CDS.3886

126. Fatty-Acid- Coenzyme A Ligase (Hexadecenoate)
   ATP + CoA + Hexadecenoate (n-C16:1) <-> AMP + Hexadecenoyl-CoA (n-C16:1CoA) + Diphosphate  (cytoplasm)
   Genes: g.241256.CDS.208 or g.241256.CDS.694 or g.241256.CDS.5121 or g.241256.CDS.371 or g.241256.CDS.3937 or g.241256.CDS.4125 or g.241256.CDS.2191 or g.241256.CDS.1373 or g.241256.CDS.2088 or g.241256.CDS.4418 or g.241256.CDS.1307 or g.241256.CDS.1721 or g.241256.CDS.1410 or g.241256.CDS.3283 or g.241256.CDS.3610 or g.241256.CDS.1942 or g.241256.CDS.1939 or g.241256.CDS.4465 or g.241256.CDS.933 or g.241256.CDS.3155 or g.241256.CDS.2023 or g.241256.CDS.1220 or g.241256.CDS.1527 or g.241256.CDS.2561 or g.241256.CDS.2149 or g.241256.CDS.1795 or g.241256.CDS.3254
   MetaNetX MNXR99156

127. C180 Fatty Acid Activation, EC 6.2.1.3
   ATP + CoA + octadecanoate (n-C18:0) -> AMP + Diphosphate + Stearoyl-CoA (n-C18:0CoA)  (cytoplasm)
   Genes: g.241256.CDS.4418 or g.241256.CDS.1373 or g.241256.CDS.2088 or g.241256.CDS.1307 or g.241256.CDS.1721 or g.241256.CDS.4125 or g.241256.CDS.3937 or g.241256.CDS.2191 or g.241256.CDS.371 or g.241256.CDS.5121 or g.241256.CDS.694 or g.241256.CDS.208 or g.241256.CDS.2149 or g.241256.CDS.2561 or g.241256.CDS.1527 or g.241256.CDS.1220 or g.241256.CDS.1795 or g.241256.CDS.3254 or g.241256.CDS.933 or g.241256.CDS.4465 or g.241256.CDS.2023 or g.241256.CDS.3155 or g.241256.CDS.1939 or g.241256.CDS.1942 or g.241256.CDS.3610 or g.241256.CDS.1410 or g.241256.CDS.3283

128. C181 Fatty Acid Activation, EC 6.2.1.3
   ATP + CoA + octadecenoate (n-C18:1) -> AMP + Octadecenoyl-CoA (n-C18:1CoA) + Diphosphate  (cytoplasm)
   Genes: g.241256.CDS.2149 or g.241256.CDS.2561 or g.241256.CDS.1527 or g.241256.CDS.1220 or g.241256.CDS.3254 or g.241256.CDS.1795 or g.241256.CDS.933 or g.241256.CDS.4465 or g.241256.CDS.2023 or g.241256.CDS.3155 or g.241256.CDS.1939 or g.241256.CDS.1942 or g.241256.CDS.3610 or g.241256.CDS.1410 or g.241256.CDS.3283 or g.241256.CDS.4418 or g.241256.CDS.1373 or g.241256.CDS.2088 or g.241256.CDS.1307 or g.241256.CDS.1721 or g.241256.CDS.4125 or g.241256.CDS.3937 or g.241256.CDS.2191 or g.241256.CDS.371 or g.241256.CDS.5121 or g.241256.CDS.694 or g.241256.CDS.208

129. fatty-acid--CoA ligase (ANTEISO15), EC 6.2.1.3
   ATP + CoA + Fatty acid (Anteiso-C15:0) <-> fa4coa,Anteiso-C15:0 CoA Anteisopentadecanoyl-CoA + AMP + Diphosphate  (cytoplasm)
   Genes: g.241256.CDS.2191 or g.241256.CDS.4125 or g.241256.CDS.3937 or g.241256.CDS.1307 or g.241256.CDS.1721 or g.241256.CDS.4418 or g.241256.CDS.2088 or g.241256.CDS.1373 or g.241256.CDS.694 or g.241256.CDS.208 or g.241256.CDS.371 or g.241256.CDS.5121 or g.241256.CDS.2023 or g.241256.CDS.3155 or g.241256.CDS.933 or g.241256.CDS.4465 or g.241256.CDS.3254 or g.241256.CDS.1795 or g.241256.CDS.2149 or g.241256.CDS.2561 or g.241256.CDS.1527 or g.241256.CDS.1220 or g.241256.CDS.3283 or g.241256.CDS.1410 or g.241256.CDS.1942 or g.241256.CDS.1939 or g.241256.CDS.3610
   MetaNetX MNXR27602

130. fatty-acid--CoA ligase (ANTEISO17), EC 6.2.1.3
   ATP + CoA + Fatty acid (Anteiso-C17:0) <-> fa12coa,Anteiso-C17:0 CoA Anteisoheptadecanoyl-CoA + AMP + Diphosphate  (cytoplasm)
   Genes: g.241256.CDS.1721 or g.241256.CDS.1307 or g.241256.CDS.1373 or g.241256.CDS.2088 or g.241256.CDS.4418 or g.241256.CDS.2191 or g.241256.CDS.3937 or g.241256.CDS.4125 or g.241256.CDS.5121 or g.241256.CDS.371 or g.241256.CDS.208 or g.241256.CDS.694 or g.241256.CDS.1795 or g.241256.CDS.3254 or g.241256.CDS.1220 or g.241256.CDS.1527 or g.241256.CDS.2149 or g.241256.CDS.2561 or g.241256.CDS.3155 or g.241256.CDS.2023 or g.241256.CDS.4465 or g.241256.CDS.933 or g.241256.CDS.3610 or g.241256.CDS.1942 or g.241256.CDS.1939 or g.241256.CDS.3283 or g.241256.CDS.1410
   MetaNetX MNXR27605

131. fatty-acid--CoA ligase (ISO14), EC 6.2.1.3
   ATP + CoA + Fatty acid (Iso-C14:0) <-> AMP + fa1coa,Iso-C14:0 CoA Isotetradecanoyl-CoA + Diphosphate  (cytoplasm)
   Genes: g.241256.CDS.3155 or g.241256.CDS.2023 or g.241256.CDS.4465 or g.241256.CDS.933 or g.241256.CDS.1795 or g.241256.CDS.3254 or g.241256.CDS.1220 or g.241256.CDS.1527 or g.241256.CDS.2149 or g.241256.CDS.2561 or g.241256.CDS.3283 or g.241256.CDS.1410 or g.241256.CDS.3610 or g.241256.CDS.1939 or g.241256.CDS.1942 or g.241256.CDS.2191 or g.241256.CDS.3937 or g.241256.CDS.4125 or g.241256.CDS.1307 or g.241256.CDS.1721 or g.241256.CDS.1373 or g.241256.CDS.2088 or g.241256.CDS.4418 or g.241256.CDS.208 or g.241256.CDS.694 or g.241256.CDS.5121 or g.241256.CDS.371
   MetaNetX MNXR27601

132. fatty-acid--CoA ligase (ISO15), EC 6.2.1.3
   ATP + CoA + Fatty acid (Iso-C15:0) <-> AMP + fa3coa,Iso-C15:0 CoA Isopentadecanoyl-CoA + Diphosphate  (cytoplasm)
   Genes: g.241256.CDS.1373 or g.241256.CDS.2088 or g.241256.CDS.4418 or g.241256.CDS.1307 or g.241256.CDS.1721 or g.241256.CDS.3937 or g.241256.CDS.4125 or g.241256.CDS.2191 or g.241256.CDS.5121 or g.241256.CDS.371 or g.241256.CDS.208 or g.241256.CDS.694 or g.241256.CDS.1527 or g.241256.CDS.1220 or g.241256.CDS.2149 or g.241256.CDS.2561 or g.241256.CDS.1795 or g.241256.CDS.3254 or g.241256.CDS.4465 or g.241256.CDS.933 or g.241256.CDS.3155 or g.241256.CDS.2023 or g.241256.CDS.3610 or g.241256.CDS.1939 or g.241256.CDS.1942 or g.241256.CDS.1410 or g.241256.CDS.3283
   MetaNetX MNXR27603

133. fatty-acid--CoA ligase (ISO16), EC 6.2.1.3
   ATP + CoA + Fatty acid (iso-C16:0) <-> AMP + fa6coa,Iso-C16:0 CoA Isohexadecanoyl-CoA + Diphosphate  (cytoplasm)
   Genes: g.241256.CDS.1307 or g.241256.CDS.1721 or g.241256.CDS.4418 or g.241256.CDS.1373 or g.241256.CDS.2088 or g.241256.CDS.2191 or g.241256.CDS.4125 or g.241256.CDS.3937 or g.241256.CDS.371 or g.241256.CDS.5121 or g.241256.CDS.694 or g.241256.CDS.208 or g.241256.CDS.3254 or g.241256.CDS.1795 or g.241256.CDS.2561 or g.241256.CDS.2149 or g.241256.CDS.1220 or g.241256.CDS.1527 or g.241256.CDS.2023 or g.241256.CDS.3155 or g.241256.CDS.933 or g.241256.CDS.4465 or g.241256.CDS.1939 or g.241256.CDS.1942 or g.241256.CDS.3610 or g.241256.CDS.3283 or g.241256.CDS.1410
   MetaNetX MNXR27604

134. fatty-acid--CoA ligase (ISO17), EC 6.2.1.3
   ATP + CoA + Fatty acid (Iso-C17:0) <-> AMP + fa11coa, Iso-C17:0 CoA Isoheptadecanoyl-CoA + Diphosphate  (cytoplasm)
   Genes: g.241256.CDS.1307 or g.241256.CDS.1721 or g.241256.CDS.1373 or g.241256.CDS.2088 or g.241256.CDS.4418 or g.241256.CDS.2191 or g.241256.CDS.3937 or g.241256.CDS.4125 or g.241256.CDS.5121 or g.241256.CDS.371 or g.241256.CDS.208 or g.241256.CDS.694 or g.241256.CDS.3254 or g.241256.CDS.1795 or g.241256.CDS.1527 or g.241256.CDS.1220 or g.241256.CDS.2149 or g.241256.CDS.2561 or g.241256.CDS.3155 or g.241256.CDS.2023 or g.241256.CDS.4465 or g.241256.CDS.933 or g.241256.CDS.3610 or g.241256.CDS.1939 or g.241256.CDS.1942 or g.241256.CDS.3283 or g.241256.CDS.1410
   MetaNetX MNXR27606

135. 3-hydroxyacyl-CoA dehydrogenase (acetoacetyl-CoA), EC 1.1.1.35
   Acetoacetyl-CoA + H+ + NADH <-> (S)-3-hydroxybutanoyl-CoA(4-) + NAD+  (cytoplasm)
   Genes: ((g.241256.CDS.4435 or g.241256.CDS.2559 or g.241256.CDS.2824 or g.241256.CDS.4375 or g.241256.CDS.2465 or g.241256.CDS.4122 or g.241256.CDS.4761 or g.241256.CDS.4302 or g.241256.CDS.2033 or g.241256.CDS.379) and (g.241256.CDS.4375 or g.241256.CDS.4122)) or g.241256.CDS.2033 or g.241256.CDS.4302 or g.241256.CDS.379 or g.241256.CDS.4122 or g.241256.CDS.4761 or g.241256.CDS.2465 or g.241256.CDS.2559 or g.241256.CDS.4435 or g.241256.CDS.2824 or g.241256.CDS.4375
   MetaNetX MNXR2899

136. 3-hydroxyacyl-CoA dehydrogenase (3-oxohexanoyl-CoA), EC 1.1.1.35
   3-Oxohexanoyl-CoA + H+ + NADH <-> (S)-3-Hydroxyhexanoyl-CoA + NAD+  (cytoplasm)
   Genes: ((g.241256.CDS.4375 or g.241256.CDS.4122) and (g.241256.CDS.4761 or g.241256.CDS.4122 or g.241256.CDS.2033 or g.241256.CDS.4302 or g.241256.CDS.379 or g.241256.CDS.2824 or g.241256.CDS.2559 or g.241256.CDS.4435 or g.241256.CDS.4375 or g.241256.CDS.2465)) or g.241256.CDS.2465 or g.241256.CDS.4375 or g.241256.CDS.4435 or g.241256.CDS.2559 or g.241256.CDS.2824 or g.241256.CDS.379 or g.241256.CDS.2033 or g.241256.CDS.4302 or g.241256.CDS.4122 or g.241256.CDS.4761
   MetaNetX MNXR2901

137. 3-hydroxyacyl-CoA dehydrogenase (3-oxooctanoyl-CoA), EC 1.1.1.35
   3-Oxooctanoyl-CoA + H+ + NADH <-> (S)-3-Hydroxyoctanoyl-CoA + NAD+  (cytoplasm)
   Genes: ((g.241256.CDS.2465 or g.241256.CDS.4375 or g.241256.CDS.2559 or g.241256.CDS.4435 or g.241256.CDS.2824 or g.241256.CDS.379 or g.241256.CDS.2033 or g.241256.CDS.4302 or g.241256.CDS.4761 or g.241256.CDS.4122) and (g.241256.CDS.4375 or g.241256.CDS.4122)) or g.241256.CDS.4122 or g.241256.CDS.4761 or g.241256.CDS.2033 or g.241256.CDS.4302 or g.241256.CDS.379 or g.241256.CDS.2824 or g.241256.CDS.4435 or g.241256.CDS.2559 or g.241256.CDS.4375 or g.241256.CDS.2465
   MetaNetX MNXR2902

138. 3-hydroxyacyl-CoA dehydratase (3-hydroxyoctanoyl-CoA), EC 4.2.1.17
   (S)-3-Hydroxyoctanoyl-CoA <-> H2O + trans-Oct-2-enoyl-CoA  (cytoplasm)
   Genes: g.241256.CDS.1737 or g.241256.CDS.2093 or g.241256.CDS.2160 or g.241256.CDS.4309 or g.241256.CDS.1329 or g.241256.CDS.1170 or g.241256.CDS.28 or g.241256.CDS.4930 or g.241256.CDS.1642 or g.241256.CDS.3435 or g.241256.CDS.317 or g.241256.CDS.3748 or g.241256.CDS.1141 or g.241256.CDS.2135 or g.241256.CDS.12 or g.241256.CDS.2401 or g.241256.CDS.4849 or g.241256.CDS.813 or g.241256.CDS.3021 or g.241256.CDS.4827 or g.241256.CDS.1886 or g.241256.CDS.1613 or g.241256.CDS.5038 or g.241256.CDS.2099 or g.241256.CDS.1693 or g.241256.CDS.2739 or g.241256.CDS.2876 or g.241256.CDS.2523 or g.241256.CDS.2290 or g.241256.CDS.4394 or g.241256.CDS.1868
   MetaNetX MNXR1867

139. acyl-CoA dehydrogenase (octanoyl-CoA), reversed, EC 1.3.8.7, 1.3.8.8
   H+ + NADH + trans-Oct-2-enoyl-CoA -> NAD+ + Octanoyl-CoA (n-C8:0CoA)  (cytoplasm)
   Genes: g.241256.CDS.49 or g.241256.CDS.1340 or g.241256.CDS.177 or g.241256.CDS.3828 or g.241256.CDS.759 or g.241256.CDS.3257 or g.241256.CDS.4319 or g.241256.CDS.4230 or g.241256.CDS.2766 or g.241256.CDS.1907 or g.241256.CDS.4133 or g.241256.CDS.3691
   MetaNetX MNXR415

140. 3-hydroxyacyl-CoA dehydrogenase (3-oxodecanoyl-CoA), EC 1.1.1.35
   3-Oxodecanoyl-CoA + H+ + NADH <-> (S)-3-Hydroxydecanoyl-CoA + NAD+  (cytoplasm)
   Genes: ((g.241256.CDS.2465 or g.241256.CDS.2559 or g.241256.CDS.4435 or g.241256.CDS.2824 or g.241256.CDS.4375 or g.241256.CDS.4302 or g.241256.CDS.2033 or g.241256.CDS.379 or g.241256.CDS.4761 or g.241256.CDS.4122) and (g.241256.CDS.4375 or g.241256.CDS.4122)) or g.241256.CDS.2033 or g.241256.CDS.4302 or g.241256.CDS.379 or g.241256.CDS.4122 or g.241256.CDS.4761 or g.241256.CDS.2465 or g.241256.CDS.2824 or g.241256.CDS.2559 or g.241256.CDS.4435 or g.241256.CDS.4375
   MetaNetX MNXR2903

141. 3-hydroxyacyl-CoA dehydratase (3-hydroxydecanoyl-CoA), EC 4.2.1.17
   (S)-3-Hydroxydecanoyl-CoA <-> trans-Dec-2-enoyl-CoA + H2O  (cytoplasm)
   Genes: g.241256.CDS.4827 or g.241256.CDS.3021 or g.241256.CDS.813 or g.241256.CDS.4849 or g.241256.CDS.1886 or g.241256.CDS.1141 or g.241256.CDS.3748 or g.241256.CDS.2401 or g.241256.CDS.2135 or g.241256.CDS.12 or g.241256.CDS.4394 or g.241256.CDS.2290 or g.241256.CDS.1868 or g.241256.CDS.5038 or g.241256.CDS.2099 or g.241256.CDS.1613 or g.241256.CDS.2523 or g.241256.CDS.1693 or g.241256.CDS.2739 or g.241256.CDS.2876 or g.241256.CDS.2093 or g.241256.CDS.2160 or g.241256.CDS.1737 or g.241256.CDS.1642 or g.241256.CDS.4930 or g.241256.CDS.317 or g.241256.CDS.3435 or g.241256.CDS.1329 or g.241256.CDS.1170 or g.241256.CDS.4309 or g.241256.CDS.28
   MetaNetX MNXR1868

142. acyl-CoA dehydrogenase (decanoyl-CoA), reversed, EC 1.3.8.7, 1.3.8.8
   trans-Dec-2-enoyl-CoA + H+ + NADH -> Decanoyl-CoA (n-C10:0CoA) + NAD+  (cytoplasm)
   Genes: g.241256.CDS.4133 or g.241256.CDS.3691 or g.241256.CDS.1907 or g.241256.CDS.2766 or g.241256.CDS.4319 or g.241256.CDS.3257 or g.241256.CDS.4230 or g.241256.CDS.759 or g.241256.CDS.177 or g.241256.CDS.3828 or g.241256.CDS.1340 or g.241256.CDS.49
   MetaNetX MNXR417

143. 3-hydroxyacyl-CoA dehydrogenase (3-oxododecanoyl-CoA), EC 1.1.1.35
   3-Oxododecanoyl-CoA + H+ + NADH <-> (S)-3-Hydroxydodecanoyl-CoA + NAD+  (cytoplasm)
   Genes: ((g.241256.CDS.4375 or g.241256.CDS.2824 or g.241256.CDS.2559 or g.241256.CDS.4435 or g.241256.CDS.2465 or g.241256.CDS.4761 or g.241256.CDS.4122 or g.241256.CDS.379 or g.241256.CDS.4302 or g.241256.CDS.2033) and (g.241256.CDS.4375 or g.241256.CDS.4122)) or g.241256.CDS.4302 or g.241256.CDS.2033 or g.241256.CDS.379 or g.241256.CDS.4122 or g.241256.CDS.4761 or g.241256.CDS.2465 or g.241256.CDS.4435 or g.241256.CDS.2559 or g.241256.CDS.2824 or g.241256.CDS.4375
   MetaNetX MNXR2904

144. 3-hydroxyacyl-CoA dehydratase (3-hydroxydodecanoyl-CoA), EC 4.2.1.17
   (S)-3-Hydroxydodecanoyl-CoA <-> trans-Dodec-2-enoyl-CoA + H2O  (cytoplasm)
   Genes: g.241256.CDS.1141 or g.241256.CDS.3748 or g.241256.CDS.12 or g.241256.CDS.2135 or g.241256.CDS.2401 or g.241256.CDS.4827 or g.241256.CDS.3021 or g.241256.CDS.813 or g.241256.CDS.4849 or g.241256.CDS.1886 or g.241256.CDS.2099 or g.241256.CDS.5038 or g.241256.CDS.1613 or g.241256.CDS.1693 or g.241256.CDS.2739 or g.241256.CDS.2523 or g.241256.CDS.2876 or g.241256.CDS.4394 or g.241256.CDS.2290 or g.241256.CDS.1868 or g.241256.CDS.1737 or g.241256.CDS.2093 or g.241256.CDS.2160 or g.241256.CDS.1170 or g.241256.CDS.1329 or g.241256.CDS.4309 or g.241256.CDS.28 or g.241256.CDS.1642 or g.241256.CDS.4930 or g.241256.CDS.317 or g.241256.CDS.3435
   MetaNetX MNXR1869

145. acyl-CoA dehydrogenase (dodecanoyl-CoA), reversed, EC 1.3.8.7, 1.3.8.8
   trans-Dodec-2-enoyl-CoA + H+ + NADH -> Dodecanoyl-CoA (n-C12:0CoA) + NAD+  (cytoplasm)
   Genes: g.241256.CDS.1907 or g.241256.CDS.3691 or g.241256.CDS.4133 or g.241256.CDS.4319 or g.241256.CDS.3257 or g.241256.CDS.4230 or g.241256.CDS.2766 or g.241256.CDS.3828 or g.241256.CDS.177 or g.241256.CDS.759 or g.241256.CDS.49 or g.241256.CDS.1340
   MetaNetX MNXR419

146. 3-hydroxyacyl-CoA dehydrogenase (3-oxotetradecanoyl-CoA), EC 1.1.1.35
   3-Oxotetradecanoyl-CoA + H+ + NADH <-> (S)-3-Hydroxytetradecanoyl-CoA + NAD+  (cytoplasm)
   Genes: ((g.241256.CDS.4761 or g.241256.CDS.4122 or g.241256.CDS.2033 or g.241256.CDS.4302 or g.241256.CDS.379 or g.241256.CDS.2824 or g.241256.CDS.2559 or g.241256.CDS.4435 or g.241256.CDS.4375 or g.241256.CDS.2465) and (g.241256.CDS.4375 or g.241256.CDS.4122)) or g.241256.CDS.4761 or g.241256.CDS.4122 or g.241256.CDS.379 or g.241256.CDS.2033 or g.241256.CDS.4302 or g.241256.CDS.4375 or g.241256.CDS.2824 or g.241256.CDS.2559 or g.241256.CDS.4435 or g.241256.CDS.2465
   MetaNetX MNXR2905

147. 3-hydroxyacyl-CoA dehydratase (3-hydroxytetradecanoyl-CoA), EC 4.2.1.17
   (S)-3-Hydroxytetradecanoyl-CoA <-> H2O + trans-Tetradec-2-enoyl-CoA  (cytoplasm)
   Genes: g.241256.CDS.1737 or g.241256.CDS.2160 or g.241256.CDS.2093 or g.241256.CDS.28 or g.241256.CDS.1329 or g.241256.CDS.1170 or g.241256.CDS.4309 or g.241256.CDS.317 or g.241256.CDS.3435 or g.241256.CDS.1642 or g.241256.CDS.4930 or g.241256.CDS.2401 or g.241256.CDS.2135 or g.241256.CDS.12 or g.241256.CDS.1141 or g.241256.CDS.3748 or g.241256.CDS.1886 or g.241256.CDS.3021 or g.241256.CDS.4827 or g.241256.CDS.813 or g.241256.CDS.4849 or g.241256.CDS.2876 or g.241256.CDS.1693 or g.241256.CDS.2523 or g.241256.CDS.2739 or g.241256.CDS.2099 or g.241256.CDS.5038 or g.241256.CDS.1613 or g.241256.CDS.1868 or g.241256.CDS.4394 or g.241256.CDS.2290
   MetaNetX MNXR1870

148. acyl-CoA dehydrogenase (tetradecanoyl-CoA), reversed, EC 1.3.8.7, 1.3.8.8
   H+ + NADH + trans-Tetradec-2-enoyl-CoA -> NAD+ + Tetradecanoyl-CoA (n-C14:0CoA)  (cytoplasm)
   Genes: g.241256.CDS.2766 or g.241256.CDS.4230 or g.241256.CDS.3257 or g.241256.CDS.4319 or g.241256.CDS.3691 or g.241256.CDS.4133 or g.241256.CDS.1907 or g.241256.CDS.1340 or g.241256.CDS.49 or g.241256.CDS.759 or g.241256.CDS.3828 or g.241256.CDS.177
   MetaNetX MNXR421

149. 3-hydroxyacyl-CoA dehydrogenase (3-oxohexadecanoyl-CoA), EC 1.1.1.35
   3-oxopalmitoyl-CoA(4-) + H+ + NADH <-> (S)-3-Hydroxyhexadecanoyl-CoA + NAD+  (cytoplasm)
   Genes: ((g.241256.CDS.4122 or g.241256.CDS.4375) and (g.241256.CDS.2465 or g.241256.CDS.4435 or g.241256.CDS.2559 or g.241256.CDS.2824 or g.241256.CDS.4375 or g.241256.CDS.4302 or g.241256.CDS.2033 or g.241256.CDS.379 or g.241256.CDS.4122 or g.241256.CDS.4761)) or g.241256.CDS.4761 or g.241256.CDS.4122 or g.241256.CDS.379 or g.241256.CDS.4302 or g.241256.CDS.2033 or g.241256.CDS.4375 or g.241256.CDS.2559 or g.241256.CDS.4435 or g.241256.CDS.2824 or g.241256.CDS.2465
   MetaNetX MNXR2906

150. 3-hydroxyacyl-CoA dehydratase (3-hydroxyhexadecanoyl-CoA), EC 4.2.1.17
   (S)-3-Hydroxyhexadecanoyl-CoA <-> H2O + trans-Hexadec-2-enoyl-CoA  (cytoplasm)
   Genes: g.241256.CDS.3748 or g.241256.CDS.1141 or g.241256.CDS.2135 or g.241256.CDS.12 or g.241256.CDS.2401 or g.241256.CDS.4849 or g.241256.CDS.813 or g.241256.CDS.3021 or g.241256.CDS.4827 or g.241256.CDS.1886 or g.241256.CDS.1613 or g.241256.CDS.5038 or g.241256.CDS.2099 or g.241256.CDS.2876 or g.241256.CDS.1693 or g.241256.CDS.2523 or g.241256.CDS.2739 or g.241256.CDS.2290 or g.241256.CDS.4394 or g.241256.CDS.1868 or g.241256.CDS.1737 or g.241256.CDS.2093 or g.241256.CDS.2160 or g.241256.CDS.4309 or g.241256.CDS.1170 or g.241256.CDS.1329 or g.241256.CDS.28 or g.241256.CDS.4930 or g.241256.CDS.1642 or g.241256.CDS.3435 or g.241256.CDS.317
   MetaNetX MNXR1871

151. acyl-CoA dehydrogenase (hexadecanoyl-CoA), irreversible, EC 1.3.8.7, 1.3.8.8
   H+ + trans-Hexadec-2-enoyl-CoA + NADH -> NAD+ + Palmitoyl-CoA (n-C16:0CoA)  (cytoplasm)
   Genes: g.241256.CDS.2766 or g.241256.CDS.4230 or g.241256.CDS.3257 or g.241256.CDS.4319 or g.241256.CDS.3691 or g.241256.CDS.4133 or g.241256.CDS.1907 or g.241256.CDS.1340 or g.241256.CDS.49 or g.241256.CDS.759 or g.241256.CDS.177 or g.241256.CDS.3828
   MetaNetX MNXR423

152. 3-hydroxyadipyl-CoA dehydrogenase (NADH), EC 1.1.1.35
   (3S)-3-Hydroxyadipyl-CoA + NAD+ -> H+ + NADH + 3-Oxoadipyl-CoA  (cytoplasm)
   Genes: ((g.241256.CDS.4122 or g.241256.CDS.4375) and (g.241256.CDS.4761 or g.241256.CDS.4122 or g.241256.CDS.379 or g.241256.CDS.4302 or g.241256.CDS.2033 or g.241256.CDS.4375 or g.241256.CDS.2559 or g.241256.CDS.4435 or g.241256.CDS.2824 or g.241256.CDS.2465)) or g.241256.CDS.4761 or g.241256.CDS.4122 or g.241256.CDS.4302 or g.241256.CDS.2033 or g.241256.CDS.379 or g.241256.CDS.2824 or g.241256.CDS.4435 or g.241256.CDS.2559 or g.241256.CDS.4375 or g.241256.CDS.2465
   MetaNetX MNXR60328

153. beta-ketoacyl-ACP synthase, EC 2.3.1.41
   Acetyl-ACP + H+ + Malonyl-[acyl-carrier protein] -> acyl carrier protein + Acetoacetyl-ACP + CO2  (cytoplasm)
   Genes: (g.241256.CDS.228 or g.241256.CDS.905 or g.241256.CDS.131) and (g.241256.CDS.1368 or g.241256.CDS.4727)
   MetaNetX MNXR83172

154. 3-oxoacyl-[acyl-carrier-protein] reductase (n-C4:0), EC 1.1.1.100
   Acetoacetyl-ACP + H+ + NADPH <-> (3R)-3-Hydroxyacyl-[acyl-carrier protein] + NADP+  (cytoplasm)
   Genes: g.241256.CDS.2000 or g.241256.CDS.1796 or g.241256.CDS.1009 or g.241256.CDS.1378 or g.241256.CDS.3173 or g.241256.CDS.1558 or g.241256.CDS.3365 or g.241256.CDS.3676 or g.241256.CDS.5067 or g.241256.CDS.176 or g.241256.CDS.2564 or g.241256.CDS.1501 or g.241256.CDS.3357 or g.241256.CDS.4676 or g.241256.CDS.1392 or g.241256.CDS.4209 or g.241256.CDS.73 or g.241256.CDS.4556 or g.241256.CDS.1994 or g.241256.CDS.714 or g.241256.CDS.1483 or g.241256.CDS.1210 or g.241256.CDS.515 or g.241256.CDS.1195 or g.241256.CDS.680 or g.241256.CDS.4075 or g.241256.CDS.547 or g.241256.CDS.999 or g.241256.CDS.1098 or g.241256.CDS.2177 or g.241256.CDS.3749 or g.241256.CDS.2127 or g.241256.CDS.1672 or g.241256.CDS.3115 or g.241256.CDS.1190 or g.241256.CDS.2793 or g.241256.CDS.1715 or g.241256.CDS.4883 or g.241256.CDS.2862 or g.241256.CDS.1741 or g.241256.CDS.4804 or g.241256.CDS.4305 or g.241256.CDS.2799 or g.241256.CDS.3818 or g.241256.CDS.4716 or g.241256.CDS.4215 or g.241256.CDS.4333
   MetaNetX MNXR74285